Organism: Populus trichocarpa
Source: MapMan bin assignment (PLAZA 5.0)

Citrate synthase (2):
- LOC7466294 (citrate synthase, glyoxysomal)
- LOC7467622 (citrate synthase, glyoxysomal)

Aconitase (4):
LOC18099133, LOC18101054, LOC18103734, LOC7468501

Isocitrate lyase (2):
LOC7491783, LOC18106977

Malate synthase (2):
LOC7454691, Potri.012G094532

Peroxisomal NAD-dependent malate dehydrogenase (3):
- LOC7465546 (malate dehydrogenase, glyoxysomal)
- LOC7469671 (malate dehydrogenase, glyoxysomal)
- LOC7478683 (malate dehydrogenase, glyoxysomal)

Acetate-malate shunt (1):
- LOC7471118 (acetate--CoA ligase CCL3)

MapMan bin: Lipid metabolism > lipid degradation > fatty acid degradation > glyoxylate cycle
Identifier: 5.7.3.6
Parent bin: Lipid metabolism > lipid degradation > fatty acid degradation
Child terms with annotated genes: Lipid metabolism > lipid degradation > fatty acid degradation > glyoxylate cycle > citrate synthase (2); Lipid metabolism > lipid degradation > fatty acid degradation > glyoxylate cycle > aconitase (4); Lipid metabolism > lipid degradation > fatty acid degradation > glyoxylate cycle > isocitrate lyase (2); Lipid metabolism > lipid degradation > fatty acid degradation > glyoxylate cycle > malate synthase (2); Lipid metabolism > lipid degradation > fatty acid degradation > glyoxylate cycle > peroxisomal NAD-dependent malate dehydrogenase (3); Lipid metabolism > lipid degradation > fatty acid degradation > glyoxylate cycle > acetate-malate shunt (1)
